EMBL GEMs Streptomyces scopuliridis RB72 NRRL B 24574: Anaplerotic Reactions
Organism: Streptomyces scopuliridis RB72 NRRL B 24574
7 reactions and 8 genes.
The model file names no subsystems; reactions are grouped by the subsystem or pathway that their identifiers have in BiGG, VMH, KEGG or MetaCyc, so a group may be only a fragment of its pathway.

1. Malate synthase (MALS), EC 2.3.3.9
   Acetyl-CoA + Glyoxylate + H2O -> CoA + H+ + L-Malate  (cytosol)
   Genes: WP_030350591.1

2. Malic enzyme (NAD) (ME1), EC 1.1.1.39
   L-Malate + NAD+ -> CO2 + NADH + Pyruvate  (cytosol)
   Genes: WP_030350643.1 or WP_030352776.1

3. Malic enzyme (NADP) (ME2), EC 1.1.1.40
   L-Malate + NADP+ -> CO2 + NADPH + Pyruvate  (cytosol)
   Genes: WP_030352776.1 or OG949_RS24085 [WP_030355123_1]

4. Inorganic diphosphatase (PPA), EC 3.6.1.1
   H2O + Diphosphate -> H+ + 2 Phosphate  (cytosol)
   Genes: OG949_RS16615 [WP_003968257_1] or WP_030351057.1

5. Inorganic triphosphatase (PPA2), EC 3.6.1.25
   H2O + Inorganic triphosphate -> H+ + Phosphate + Diphosphate  (cytosol)
   Genes: WP_030351057.1

6. Phosphoenolpyruvate carboxylase (PPC), EC 4.1.1.31
   CO2 + H2O + Phosphoenolpyruvate -> H+ + Oxaloacetate + Phosphate  (cytosol)
   Genes: WP_030351095.1

7. Phosphoenolpyruvate carboxykinase (PPCK), EC 4.1.1.49
   ATP + Oxaloacetate -> ADP + CO2 + Phosphoenolpyruvate  (cytosol)
   Genes: WP_030355733.1

Genes: WP_030350591.1, WP_030350643.1, WP_030352776.1, OG949_RS24085, OG949_RS16615, WP_030351057.1, WP_030351095.1, WP_030355733.1